Organism: Corallincola holothuriorum. Proteins placed by automatic annotation (unreviewed entries).

Sub-pathway: CDP-diacylglycerol from sn-glycerol 3-phosphate
Step 1 of 3: glycerol-3-phosphate 1-O-acyltransferase (EC 2.3.1.15). Genes: plsB (DU002_07265, A0A368NMM8)
  sn-glycerol 3-phosphate + an acyl-CoA = a 1-acyl-sn-glycero-3-phosphate + CoA [RHEA:15325]
Step 2 of 3: 1-acylglycerol-3-phosphate O-acyltransferase (EC 2.3.1.51). Genes: DU002_04635 (A0A368NR63)
  a 1-acyl-sn-glycero-3-phosphate + an acyl-CoA = a 1,2-diacyl-sn-glycero-3-phosphate + CoA [RHEA:19709]
Step 3 of 3: phosphatidate cytidylyltransferase (EC 2.7.7.41). Genes: DU002_13905 (A0A368NHK6)
  a 1,2-diacyl-sn-glycero-3-phosphate + CTP + H(+) = a CDP-1,2-diacyl-sn-glycerol + diphosphate [RHEA:16229]

Pathway: CDP-diacylglycerol biosynthesis (phospholipid metabolism) in Corallincola holothuriorum.
